Reactions with no subsystem in Lactobacillus apis LMG 26964
Subsystem of AGORA2 Lactobacillus apis LMG 26964, a genome-scale metabolic model of Lactobacillus apis LMG 26964, version 2.01. It holds 1 reaction.

reaction | equation | compartment | EC | gene rule | PMID
bio1 | 0.0079397 10-Formyltetrahydrofolate + 0.0079397 2-Demethylmenaquinone 8 + 0.0079397 5-Methyltetrahydrofolate + 0.0079397 acyl carrier protein + 0.0018061 Peptidoglycan polymer (n subunits) + 0.0079397 Adenosylcobalamin + 0.0018061 Anteisoheptadecanoyllipoteichoic acid (n=24), linked, unsubstituted + 0.0018061 Anteisoheptadecanoyllipoteichoic acid (n=24), linked, N-acetyl-D-glucosamine + 0.0018061 Anteisoheptadecanoyllipoteichoic acid (n=24), linked, D-alanine substituted + 0.0018061 Anteisoheptadecanoyllipoteichoic acid (n=24), linked, glucose substituted + 0.26756 L-alanine + 0.0079397 S-Adenosyl-L-methionine + 0.1934 L-arginine + 0.14833 L-asparagine + 0.14833 L-aspartate + 41.2914 ATP + 0.0079397 calcium(2+) + 0.0079397 Chloride + 0.0085871 cardiolipin (tetraoctadecanoyl, n-C18:0) + 0.0085871 cardiolipin (14-methyl-hexadecanoyl, anteiso-C17) + 0.0085871 cardiolipin (15-methyl-hexadecanoyl, iso-C17) + 0.0079397 CoA + 0.0079397 Co2+ + 0.026124 CTP + 0.0079397 Cu2+ + 0.056954 L-cysteine + 0.017067 dATP + 0.0098102 dCTP + 0.0098102 dGTP + DNA replication + 0.017067 dTTP + 0.0079397 FAD + 0.0079397 Fe2+ + 0.0079397 Fe3+ + 0.261 L-glutamine + 0.261 L-glutamate + 0.40933 Glycine + 0.0018061 glycerol teichoic acid (n=45), linked, unsubstituted + 0.0018061 glycerol teichoic acid (n=45), linked, D-ala substituted + 0.0018061 glycerol teichoic acid (n=45), linked, glucose substituted + 0.0079397 Reduced glutathione + 0.042403 GTP + 41.257 H+ + 0.081948 L-histidine + 0.0018061 Isoheptadecanoyllipoteichoic acid (n=24), linked, unsubstituted + 0.0018061 Isoheptadecanoyllipoteichoic acid (n=24), linked, N-acetyl-D-glucosamine + 0.0018061 Isoheptadecanoyllipoteichoic acid (n=24), linked, D-alanine substituted + 0.0018061 Isoheptadecanoyllipoteichoic acid (n=24), linked, glucose substituted + 0.27043 L-isoleucine + 0.0079397 potassium + 0.34746 L-leucine + 0.3237 L-lysine + 0.1135 L-methionine + 0.0079397 magnesium + 0.0079397 Mn2+ + 0.0079397 Menaquinone 8 + 0.0079397 NAD+ + 0.0079397 NADP+ + 0.0085871 phosphatidylethanolamine (dioctadecanoyl, n-C18:0) + 0.0085871 Phosphatidylethanolamine (14-methyl-hexadecanoyl, anteiso-C17) + 0.0085871 Phosphatidylethanolamine (15-methyl-hexadecanoyl, iso-C17) + 0.0085871 Phosphatidylglycerol (dioctadecanoyl, n-C18:0) + 0.0085871 Phosphatidylglycerol (14-methyl-hexadecanoyl, anteiso-C17) + 0.0085871 Phosphatidylglycerol (15-methyl-hexadecanoyl, iso-C17) + 0.17619 L-phenylalanine + 0.0079397 Protoheme + 0.16103 L-proline + Protein biosynthesis + 0.0079397 Putrescine + 0.0079397 Pyridoxal 5-phosphate + 0.0079397 Ubiquinone-8 + 0.0079397 Riboflavin + RNA transcription + 0.21675 L-serine + 0.0079397 Siroheme + 0.0079397 sulfate + 0.0079397 Spermidine + 0.0018061 Stearoyllipoteichoic acid (n=24), linked, unsubstituted + 0.0018061 Stearoyllipoteichoic acid (n=24), linked, N-acetyl-D-glucosamine + 0.0018061 Stearoyllipoteichoic acid (n=24), linked, D-alanine substituted + 0.0018061 Stearoyllipoteichoic acid (n=24), linked, glucose substituted + 0.0018061 minor teichoic acid (acetylgalactosamine glucose phosphate, n=30) + 0.0079397 5,6,7,8-Tetrahydrofolate + 0.0079397 Thiamine diphosphate + 0.18684 L-threonine + 0.054496 L-tryptophan + 0.11104 L-tyrosine + 0.0018061 Undecaprenyl diphosphate + 0.028225 UTP + 0.30772 L-valine + 0.0079397 Zinc -> 0.0072242 Peptidoglycan polymer (n-1 subunits) + 41.257 ADP + 0.0079397 apoprotein + Produced biomass + 0.0079397 Cobinamide + 0.0079397 5,6-Dimethylbenzimidazole + 45.354 H2O + 41.2491 phosphate + 0.1849 Diphosphate | cytoplasm | - | - | -